Organism: Ruegeria marisrubri. Proteins placed by automatic annotation (unreviewed entries).

Sub-pathway: lipid IV(A) from (3R)-3-hydroxytetradecanoyl-[acyl-carrier-protein] and UDP-N-acetyl-alpha-D-glucosamine
Step 1 of 6: acyl-[acyl-carrier-protein]--UDP-N-acetylglucosamine O-acyltransferase (EC 2.3.1.129). Genes: lpxA (AVO45_02590, A0A101CZ53)
  a (3R)-hydroxyacyl-[ACP] + UDP-N-acetyl-alpha-D-glucosamine = a UDP-3-O-[(3R)-3-hydroxyacyl]-N-acetyl-alpha-D-glucosamine + holo-[ACP] [RHEA:67812]
Step 2 of 6: UDP-3-O-acyl-N-acetylglucosamine deacetylase (EC 3.5.1.108). Genes: lpxC (AVO45_10010, A0A0X3TM51)
  a UDP-3-O-[(3R)-3-hydroxyacyl]-N-acetyl-alpha-D-glucosamine + H2O = a UDP-3-O-[(3R)-3-hydroxyacyl]-alpha-D-glucosamine + acetate [RHEA:67816]
Step 6 of 6: tetraacyldisaccharide 4'-kinase (EC 2.7.1.130). Genes: lpxK (AVO45_16845, A0A0X3UBE1)
  a lipid A disaccharide + ATP = a lipid IVA + ADP + H(+) [RHEA:67840]

Pathway: lipid IV(A) biosynthesis (glycolipid biosynthesis) in Ruegeria marisrubri.
